Organism: Durio zibethinus
Source: MapMan bin assignment (PLAZA 5.0)

Genes assigned to this bin (9):
Duzib150G0014 Duzib168G1238 Duzib170G1095 Duzib192G0214 Duzib192G0260 Duzib192G0467 Duzib192G0602 Duzib235G0461 Duzib235G1399

MapMan bin: Secondary metabolism > terpenoids > terpene biosynthesis > triterpenoid synthase
Identifier: 9.1.4.3
Parent bin: Secondary metabolism > terpenoids > terpene biosynthesis
